Abscisic acid homeostasis

Organism: Aegilops umbellulata
Source: Plant Reactome R-AUM-9608520; GO: abscisic acid homeostasis (GO:1902265)

Inferred computationally, by protein orthology, from the curated rice pathway; names of forms and residue numbers follow that pathway's proteins.

Part of: Hormone signaling, transport, and metabolism
Contains the pathways:
- Abscisic acid biosynthesis

Members (sub-pathways included) (7): AeUmb.TA1851.r1.5UG0003400, AeUmb.TA1851.r1.5UG0037470, AeUmb.TA1851.r1.5UG0042470, AeUmb.TA1851.r1.5UG0042480, AeUmb.TA1851.r1.5UG0046250, AeUmb.TA1851.r1.6UG0031250, AeUmb.TA1851.r1.6UG0031260